Pathway: Glycerophospholipid metabolism - Aquimarina muelleri
KEGG pathway amue00564
Organism: Aquimarina muelleri (Prokaryotes > Bacteria > Bacteroidota > Aquimarina)
Derived from the reference map by orthology, which does not show that the pathway is active here.
Only part of this genome's gene assignments is listed here.
Class: Metabolism > Lipid metabolism

Reactions:
Phosphatidylglycerol => Cardiolipin. 2 Phosphatidylglycerol <=> Cardiolipin + Glycerol (R07390, EC 2.7.8.-). Catalysed by cardiolipin synthase A/B: cls (ACSTS3_13985), cls (ACSTS3_20200).
